Glyoxylate cycle in Thalictrum thalictroides

Class: Carbohydrate metabolism. Proteins placed by automatic annotation (unreviewed entries).

Sub-pathway: (S)-malate from isocitrate
Step 1 of 2: isocitrate lyase (EC 4.1.3.1). Genes: FRX31_033842 (A0A7J6UVE1)
  D-threo-isocitrate = glyoxylate + succinate [RHEA:13245]
Step 2 of 2: malate synthase (EC 2.3.3.9). Genes: FRX31_018633 (A0A7J6W3K7), FRX31_018632 (A0A7J6W5G5)
  glyoxylate + acetyl-CoA + H2O = (S)-malate + CoA + H(+) [RHEA:18181]
